Pseudomonas sp. MPB23
=====================

Carbohydrate-active enzymes of this genome, by CAZy family (locus or protein name [GenBank protein]).
Taxonomy ID: 3388490
Lineage: cellular organisms; Bacteria; Pseudomonadati; Pseudomonadota; Gammaproteobacteria; Pseudomonadales; Pseudomonadaceae; Pseudomonas; unclassified Pseudomonas
Glycoside Hydrolases (GH) in 40 proteins; GlycosylTransferases (GT) in 54 proteins; Polysaccharide Lyases (PL) in 2 proteins; Carbohydrate Esterases (CE) in 5 proteins; Auxiliary Activitys (AA) in 1 proteins; Carbohydrate-Binding Modules (CBM) in 10 proteins

GH3
  ACLH0J_25920 (NagZ) [XMG67389.1]
  ACLH0J_26825 (BglX) [XMG67558.1]
GH8
  ACLH0J_02065 (BcsZ) [XMG68771.1]
GH13
  ACLH0J_20120 [XMG66309.1]
  ACLH0J_20455 (TreS) [XMG66374.1]
  ACLH0J_20460 [XMG66375.1]
  ACLH0J_19980 (TreS) [XMG66288.1]
GH13+CBM20
  ACLH0J_29460 [XMG68061.1]
GH15
  ACLH0J_23935 [XMG67023.1]
GH17
  ACLH0J_24890 [XMG67191.1]
GH19
  ACLH0J_02105 [XMG68776.1]
  ACLH0J_15900 (fragment) [XMG71518.1]
  ACLH0J_15065 [XMG71159.1]
  ACLH0J_27755 [XMG67739.1]
  ACLH0J_21970 [XMG66661.1]
GH23
  ACLH0J_25410 [XMG67293.1]
  ACLH0J_25995 [XMG67403.1]
  ACLH0J_12235 [XMG70636.1]
  ACLH0J_09855 (MltF) [XMG70209.1]
  ACLH0J_06875 [XMG69658.1]
GH23+CBM50+CBM50
  ACLH0J_16785 [XMG65708.1]
GH24
  ACLH0J_14790 [XMG71106.1]
GH50
  ACLH0J_27130 [XMG67616.1]
GH73
  ACLH0J_12930 (FlgJ) [XMG70768.1]
  ACLH0J_09530 (FlgJ) [XMG70147.1]
GH77
  ACLH0J_20115 (MalQ) [XMG66308.1]
GH88
  ACLH0J_24560 [XMG67136.1]
GH102
  ACLH0J_07160 [XMG69713.1]
GH103
  ACLH0J_05530 (MltB) [XMG69409.1]
  ACLH0J_05495 [XMG69402.1]
GH166+CE21
  ACLH0J_02475 [XMG68845.1]
GH186
  ACLH0J_01750 [XMG68716.1]
  ACLH0J_27660 [XMG67720.1]
GHnc
  ACLH0J_30185 [XMG68192.1]
  ACLH0J_20870 [XMG66451.1]
GT2
  ACLH0J_30070 [XMG68174.1]
  ACLH0J_25545 [XMG67319.1]
  ACLH0J_28525 [XMG67884.1]
  ACLH0J_13675 [XMG70908.1]
  ACLH0J_03975 [XMG69116.1]
  ACLH0J_28810 (Alg8) [XMG67939.1]
  ACLH0J_01370 [XMG68647.1]
  ACLH0J_19420 (ArnC) [XMG66188.1]
  ACLH0J_28165 [XMG67816.1]
  ACLH0J_20150 [XMG66315.1]
  ACLH0J_02975 (PgaC) [XMG68937.1]
  ACLH0J_16410 [XMG65636.1]
GT2+GH17
  ACLH0J_27425 [XMG67673.1]
GT4
  ACLH0J_12455 [XMG70679.1]
  ACLH0J_12465 [XMG70681.1]
  ACLH0J_09110 [XMG70065.1]
  ACLH0J_12450 [XMG70678.1]
  ACLH0J_25570 [XMG67324.1]
  ACLH0J_16425 [XMG65639.1]
  ACLH0J_01165 [XMG68609.1]
  ACLH0J_02450 (PelF) [XMG68840.1]
  ACLH0J_01220 [XMG68618.1]
  ACLH0J_10360 [XMG70301.1]
  ACLH0J_19025 [XMG66116.1]
GT4+GT2
  ACLH0J_13680 [XMG70909.1]
GT5
  ACLH0J_20105 (GlgA) [XMG66306.1]
  ACLH0J_18770 (GlgA) [XMG66069.1]
GT9
  ACLH0J_01225 (WaaC) [XMG68619.1]
  ACLH0J_01230 (WaaF) [XMG68620.1]
GT19
  ACLH0J_27310 (LpxB) [XMG67651.1]
GT28
  ACLH0J_28990 (MurG) [XMG67974.1]
GT30
  ACLH0J_01080 (WaaA) [XMG68594.1]
GT35
  ACLH0J_01850 [XMG68731.1]
  ACLH0J_18760 (GlgP) [XMG66067.1]
GT41
  ACLH0J_09350 [XMG70112.1]
GT51
  ACLH0J_08830 (MrcB) [XMG70019.1]
  ACLH0J_03990 (PbpC) [XMG69119.1]
  ACLH0J_01545 [XMG71319.1]
  ACLH0J_07520 (MtgA) [XMG69781.1]
  ACLH0J_00395 (PbpC) [XMG68465.1]
GT73
  ACLH0J_15210 [XMG71406.1]
GT83
  ACLH0J_15395 (ArnT) [XMG71222.1]
  ACLH0J_19435 (ArnT) [XMG66191.1]
GT104
  ACLH0J_25290 (EarP) [XMG67269.1]
GT119
  ACLH0J_05535 (RodA) [XMG71338.1]
  ACLH0J_28995 (FtsW) [XMG67975.1]
GT121
  ACLH0J_01135 [XMG68605.1]
GT122
  ACLH0J_25555 (fragment) [XMG67321.1]
GTnc
  ACLH0J_13670 [XMG70907.1]
  ACLH0J_25550 [XMG67320.1]
  ACLH0J_20525 [XMG66387.1]
  ACLH0J_22600 [XMG66778.1]
  ACLH0J_01150 [XMG68606.1]
PL5
  ACLH0J_28840 [XMG67945.1]
PL7
  ACLH0J_07095 [XMG69700.1]
CE4
  ACLH0J_13390 (PuuE) [XMG70854.1]
CE4+GH153
  ACLH0J_02980 (PgaB) [XMG68938.1]
CE9
  ACLH0J_09895 (NagA) [XMG70215.1]
CE11
  ACLH0J_28960 (LpxC) [XMG67968.1]
AA10+CBM73
  ACLH0J_06865 [XMG69656.1]
CBM5+CBM5
  ACLH0J_17245 [XMG65792.1]
CBM48+GH13
  ACLH0J_20450 (GlgB) [XMG66373.1]
  ACLH0J_20130 (GlgX) [XMG66311.1]
  ACLH0J_20110 (TreZ) [XMG66307.1]
CBM50
  ACLH0J_00950 [XMG68569.1]
  ACLH0J_27225 [XMG67635.1]
  ACLH0J_02555 (LysM) [XMG71327.1]